phytocassanes biosynthesis, shared reactions

Organism: Saccharum spontaneum
Source: WildsugarcaneCyc enzyme list, placed on PMN pathways by enzyme name (computationally predicted pathway/genome database)

Steps:
1. ent-cassa-12,15-diene + a reduced [NADPH-hemoprotein reductase] + dioxygen => ent-cassa-12,15-dien-2β-ol + an oxidized [NADPH-hemoprotein reductase] + H2O (RXN-15462)
   enzyme: ent-cassadiene hydroxylase, encoded by SSPON.02G0027600-1P, SSPON.04G0016640-2C, SSPON.01G0018650-1T, SSPON.01G0018650-3C, SSPON.01G0022900-1A, SSPON.01G0022910-1A, SSPON.01G0022910-3C, SSPON.01G0052940-2D, SSPON.01G0018650-4D, SSPON.01G0022900-2D, SSPON.01G0010360-2B, SSPON.01G0018650-2B, SSPON.01G0022910-2B, SSPON.01G0022930-2B, SSPON.03G0038730-1C, SSPON.01G0010360-3C, SSPON.01G0052940-1C, SSPON.06G0026910-1B, SSPON.06G0026910-1T, SSPON.01G0010360-1A, SSPON.04G0016600-1A, SSPON.04G0016600-2B, SSPON.01G0018650-1A
2. ent-cassa-12,15-dien-2β-ol + a reduced [NADPH-hemoprotein reductase] + dioxygen => ent-cassa-12,15-dien-2β,3β-diol + an oxidized [NADPH-hemoprotein reductase] + H2O (RXN-18945)
   enzyme: ent-cassadiene hydroxylase, encoded by SSPON.02G0027600-1P, SSPON.04G0016640-2C, SSPON.01G0018650-1T, SSPON.01G0018650-3C, SSPON.01G0022900-1A, SSPON.01G0022910-1A, SSPON.01G0022910-3C, SSPON.01G0052940-2D, SSPON.01G0018650-4D, SSPON.01G0022900-2D, SSPON.01G0010360-2B, SSPON.01G0018650-2B, SSPON.01G0022910-2B, SSPON.01G0022930-2B, SSPON.03G0038730-1C, SSPON.01G0010360-3C, SSPON.01G0052940-1C, SSPON.06G0026910-1B, SSPON.06G0026910-1T, SSPON.01G0010360-1A, SSPON.04G0016600-1A, SSPON.04G0016600-2B, SSPON.01G0018650-1A
3. ent-cassa-12,15-dien-2β,3β-diol + a reduced [NADPH-hemoprotein reductase] + dioxygen => ent-3β-hydroxycassa-12,15-dien-2-one + an oxidized [NADPH-hemoprotein reductase] + 2 H2O (RXN-18946)
   no enzyme is linked to this step in the database
4. ent-cassa-12,15-dien-2β-ol + a reduced [NADPH-hemoprotein reductase] + dioxygen => ent-cassa-12,15-dien-2-one + an oxidized [NADPH-hemoprotein reductase] + 2 H2O (RXN-18941)
   enzyme: ent-cassadiene hydroxylase, encoded by SSPON.02G0027600-1P, SSPON.04G0016640-2C, SSPON.01G0018650-1T, SSPON.01G0018650-3C, SSPON.01G0022900-1A, SSPON.01G0022910-1A, SSPON.01G0022910-3C, SSPON.01G0052940-2D, SSPON.01G0018650-4D, SSPON.01G0022900-2D, SSPON.01G0010360-2B, SSPON.01G0018650-2B, SSPON.01G0022910-2B, SSPON.01G0022930-2B, SSPON.03G0038730-1C, SSPON.01G0010360-3C, SSPON.01G0052940-1C, SSPON.06G0026910-1B, SSPON.06G0026910-1T, SSPON.01G0010360-1A, SSPON.04G0016600-1A, SSPON.04G0016600-2B, SSPON.01G0018650-1A
   follows step 1
5. ent-cassa-12,15-dien-2-one + a reduced [NADPH-hemoprotein reductase] + dioxygen => ent-3β-hydroxycassa-12,15-dien-2-one + an oxidized [NADPH-hemoprotein reductase] + H2O (RXN-18942)
   enzyme: ent-cassadiene hydroxylase, encoded by SSPON.02G0027600-1P, SSPON.04G0016640-2C, SSPON.01G0018650-1T, SSPON.01G0018650-3C, SSPON.01G0022900-1A, SSPON.01G0022910-1A, SSPON.01G0022910-3C, SSPON.01G0052940-2D, SSPON.01G0018650-4D, SSPON.01G0022900-2D, SSPON.01G0010360-2B, SSPON.01G0018650-2B, SSPON.01G0022910-2B, SSPON.01G0022930-2B, SSPON.03G0038730-1C, SSPON.01G0010360-3C, SSPON.01G0052940-1C, SSPON.06G0026910-1B, SSPON.06G0026910-1T, SSPON.01G0010360-1A, SSPON.04G0016600-1A, SSPON.04G0016600-2B, SSPON.01G0018650-1A
6. ent-3β-hydroxycassa-12,15-dien-2-one + dioxygen + a reduced [NADPH-hemoprotein reductase] => ent-cassa-12,15-diene-2β,3β-diol-11-one + H2O + an oxidized [NADPH-hemoprotein reductase] (EC 1.14.14.-; RXN-15463)
   no enzyme is linked to this step in the database
   follows step 3
7. ent-cassa-12,15-diene + a reduced [NADPH-hemoprotein reductase] + dioxygen => ent-cassa-12,15-dien-3β-ol + an oxidized [NADPH-hemoprotein reductase] + H2O (EC 1.14.14.-; RXN-15444)
   no enzyme is linked to this step in the database
8. ent-cassa-12,15-dien-3β-ol + 2 dioxygen + 2 reduced [NADPH-hemoprotein reductase] => ent-3β-hydroxy-cassa-12,15-diene-11-one + 3 H2O + 2 oxidized [NADPH-hemoprotein reductase] (EC 1.14.14.-; RXN-15445)
   no enzyme is linked to this step in the database
9. ent-cassa-12,15-diene + dioxygen + a reduced [NADPH-hemoprotein reductase] => ent-11β-hydroxy-ent-cassa-12,15-diene + H2O + an oxidized [NADPH-hemoprotein reductase] (EC 1.14.14.112; RXN-12884)
   no enzyme is linked to this step in the database
10. ent-11β-hydroxy-ent-cassa-12,15-diene => ent-3β-hydroxy-cassa-12,15-diene-11-one (RXN-15432)
   no enzyme is linked to this step in the database
11. ent-3β-hydroxy-cassa-12,15-diene-11-one + a reduced [NADPH-hemoprotein reductase] + dioxygen => ent-cassa-12,15-diene-2β,3β-diol-11-one + an oxidized [NADPH-hemoprotein reductase] + H2O (EC 1.14.14.-; RXN-15433)
   no enzyme is linked to this step in the database
   follows step 8

Genes (23): SSPON.02G0027600-1P, SSPON.04G0016640-2C, SSPON.01G0018650-1T, SSPON.01G0018650-3C, SSPON.01G0022900-1A, SSPON.01G0022910-1A, SSPON.01G0022910-3C, SSPON.01G0052940-2D, SSPON.01G0018650-4D, SSPON.01G0022900-2D, SSPON.01G0010360-2B, SSPON.01G0018650-2B, SSPON.01G0022910-2B, SSPON.01G0022930-2B, SSPON.03G0038730-1C, SSPON.01G0010360-3C, SSPON.01G0052940-1C, SSPON.06G0026910-1B, SSPON.06G0026910-1T, SSPON.01G0010360-1A, SSPON.04G0016600-1A, SSPON.04G0016600-2B, SSPON.01G0018650-1A

Identifier: PWY-7484
Pathway class: Diterpenoid Biosynthesis; Terpenoid Phytoalexin Biosynthesis
Linked pathways: ent-3β-hydroxy-cassa-12,15-diene-11-one -> phytocassanes C,E; ent-cassa-12,15-diene-2β,3β-diol-11-one -> phytocassanes A,B,D; ent-cassa-12,15-diene -> diterpene phytoalexins precursors biosynthesis
Expected taxonomic range: Magnoliopsida
Expected taxonomic range: Magnoliopsida
References: PMID 16956633, 20921179, 18216259, 19662496, 17634747, 15341631, 15542489, 17141283, 17480080, 19825834, 22215681, 23795884, 21985968

Summary (from the reference record of this pathway):
Phytocassanes constitute one of the diterpenoid phytoalexin subclasses found in rice (Oryza sativa) which are induced upon infection with pathogen fungi and inhibit its spore germination. There are five phytocassanes known to date, phytocassane A, phytocassane B, phytocassane C, phytocassane D and phytocassane E which only differ in the number and position of hydroxyl and keto-groups in the A-ring. The hydroxylation of C1 present in phytocassane B, phytocassane C and phytocassane E has been shown to be a key functional moiety associated with antifungal activity. Rice, which belongs to the most important food plants in the world and provides the staple food for half of the world's population has been intensively studied to elucidate and improve the existing defense system against phytopathogen attacks diminishing the crop yield of this vital human food resource [PMID 16956633]. Like all the other subclasses of phytoalexins found in rice (see momilactone A biosynthesis, oryzalexin D and E biosynthesis, oryzalexin A, B, and C biosynthesis and oryzalide A biosynthesis) phytocassanes originate from geranylgeranyl diphosphate formed via the MEP-pathway (see superpathway of geranylgeranyl diphosphate biosynthesis II (via MEP)) [PMID 17634747]. A pair of cyclyzation and rearrangements catalyzed by copalyl/labdadienyl diphosphate synthases (CPS) [PMID 15341631, 15542489] and kaurene synthase like (KSL) proteins (see diterpene phytoalexins precursors biosynthesis) [PMID 17141283] convert geranylgeranyl diphosphate to ent-cassa-12,15-diene, the precursor for the biosynthesis of all phytocassanes. Oryza sativa has become the focal plant in the emerging theme of genetic clusters [PMID 20921179] which have been reported to be common amongst microbes [PMID 18216259] but are rather rare in plants [PMID 19662496]. The formation of the rice diterpenoid phytocassanes (this pathway) originates from the biosynthetic gene cluster on chromosome 4, with another cluster for phytoalexin and allelochemical biosynthesis existing on chromosome 2 [PMID 19662496]. The phytocassanes biosynthesis, shared reactions has only been partially elucidated and the pathway may proceed via different routes which remain to be verified. Most of the enzymes characterized in rice and involved in the biosynthesis of the various diterpenoid phytoalexins have been codon optimized, N-terminally modified for bacterial expression using and introduced to an modular metabolic engineered system in E. coli [PMID 17480080]. The cytochrome P450 dependent diterpene olefin hydroxylase encoded by KOL4 (also referred to as CYP701A8) was shown to hydroxylate the C3α-position of ent-cassa-12,15-diene to form 3α-hydroxy-ent-cassadiene [PMID 22247270, 23795884]. However, the route towards the important intermediate 3β-hydroxy-12,15-cassadiene-11-one, probably the branch point towards phytocassane C and phytocassane E, may also proceed via ent-11β-hydroxycassa-12,15-diene which is formed through the C11β-hydroxylation of ent-cassa-12,15-diene catalyzed by ent-cassadiene 11α-hydroxylase [PMID 19825834] and the multifunctional cytochrome P450 dependent monooxygenase CYP76M8 which also carries out that reaction [PMID 22215681, 23795884]. Yet another route appears possible through the enzymatic action of ent-cassadiene-C2-hydroxylase which yields 2α-hydroxy-ent-cassadiene from ent-cassa-12,15-diene in vitro, hence realizing the hydroxylation at C2 which can be found in another key intermediate of phytocassane biosynthesis, i.e. 2β,3β-dihydroxy-12,15-cassadiene-11-one [PMID 21985968] but the C2 hydroxylation may also appear at a later step in the biosynthesis [PMID 16956633]. The latter enzyme also has been demonstrated in vitro to catalyze the C2-hydroxylation of 3β-hydroxy-12,15-cassadiene-11-one forming 2β,3β-dihydroxy-12,15-cassadiene-11-one [PMID 21985968] which is considered the intermediate from which the biosynthesis towards phytocassane A, phytocassane B and phytocassane D proceeds.
